Organism: Jeotgalibacillus campisalis. Proteins placed by automatic annotation (unreviewed entries).

Sub-pathway: heme A from heme O
Step 1 of 1: heme a synthase (EC 1.17.99.9). Genes: ctaA (KR50_17520, A0A0C2RB95)
  Fe(II)-heme o + 2 A + H2O = Fe(II)-heme a + 2 AH2 [RHEA:63388]

Pathway: heme A biosynthesis (porphyrin-containing compound metabolism) in Jeotgalibacillus campisalis.
